Pathway: Efferocytosis - Polaromonas vacuolata
KEGG pathway pvac04148
Organism: Polaromonas vacuolata (Prokaryotes > Bacteria > Betaproteobacteria > Polaromonas)
The steps and any description are KEGG's general ones. This genome's genes are matched to them by orthology.
Class: Cellular Processes > Transport and catabolism

[Genes]
rocF (HC248_00244): Arginase [K01476; EC 3.5.3.1]
petA (HC248_02893): Ubiquinol-cytochrome c reductase iron-sulfur subunit [K00411; EC 7.1.1.8]
